Histidine metabolism in Mycobacterium neoaurum VKM Ac 1815D
Subsystem of EMBL GEMs Mycobacterium neoaurum VKM Ac 1815D, a genome-scale metabolic model of Mycobacterium neoaurum VKM Ac 1815D. It holds 15 reactions and 12 genes.
The model file names no subsystems; reactions are grouped by the subsystem or pathway that their identifiers have in BiGG, VMH, KEGG or MetaCyc, so a group may be only a fragment of its pathway.

1. Allantoate amidinohydrolase  reversible, EC 3.5.3.4
   Allantoate + H2O <=> (-)-Ureidoglycolate + Urea  (cytosol)

2. Phosphoribosylpyrophosphate synthetase, EC 2.7.6.1
   ATP + Alpha-D-Ribose 5-phosphate <=> AMP + H+ + 5-Phospho-alpha-D-ribose 1-diphosphate  (cytosol)
   Genes: MyAD_RS21680

3. ATP phosphoribosyltransferase, EC 2.4.2.17
   ATP + 5-Phospho-alpha-D-ribose 1-diphosphate => Diphosphate + 1-(5-Phosphoribosyl)-ATP  (cytosol)
   Genes: hisG

4. Phosphoribosyl-ATP pyrophosphatase, EC 3.6.1.31
   H2O + 1-(5-Phosphoribosyl)-ATP => H+ + Diphosphate + 1-(5-Phosphoribosyl)-AMP  (cytosol)
   Genes: MyAD_RS13890

5. Phosphoribosyl-AMP cyclohydrolase, EC 3.5.4.19
   H2O + 1-(5-Phosphoribosyl)-AMP => 1-(5-Phosphoribosyl)-5-[(5-phosphoribosylamino)methylideneamino]imidazole-4-carboxamide  (cytosol)
   Genes: hisI

6. 1-(5-phosphoribosyl)-5-[(5-phosphoribosylamino)methylideneamino)imidazole-4-carboxamide isomerase, EC 5.3.1.16
   1-(5-Phosphoribosyl)-5-[(5-phosphoribosylamino)methylideneamino]imidazole-4-carboxamide <=> 5-[(5-phospho-1-deoxyribulos-1-ylamino)methylideneamino]-1-(5-phosphoribosyl)imidazole-4-carboxamide  (cytosol)
   Genes: priA

7. Imidazole-glycerol-3-phosphate synthase, EC 4.1.3.-
   L-Glutamine + 5-[(5-phospho-1-deoxyribulos-1-ylamino)methylideneamino]-1-(5-phosphoribosyl)imidazole-4-carboxamide => 5-Amino-1-(5-Phospho-D-ribosyl)imidazole-4-carboxamide + D-erythro-1-(Imidazol-4-yl)glycerol 3-phosphate + L-Glutamate + H+  (cytosol)
   Genes: hisF

8. Imidazoleglycerol-phosphate dehydratase, EC 4.2.1.19
   D-erythro-1-(Imidazol-4-yl)glycerol 3-phosphate => H2O + 3-(Imidazol-4-yl)-2-oxopropyl phosphate  (cytosol)
   Genes: hisB

9. Histidinol-phosphate transaminase, EC 2.6.1.9
   L-Glutamate + 3-(Imidazol-4-yl)-2-oxopropyl phosphate => 2-Oxoglutarate + L-Histidinol phosphate  (cytosol)
   Genes: hisC or MyAD_RS13650 or cobC

10. Histidinol-phosphatase, EC 3.1.3.15
   H2O + L-Histidinol phosphate => L-Histidinol + Phosphate  (cytosol)

11. Histidinol dehydrogenase, EC 1.1.1.23
   H2O + L-Histidinol + 2 Nicotinamide adenine dinucleotide => 3 H+ + L-Histidine + 2 Nicotinamide adenine dinucleotide - reduced  (cytosol)
   Genes: hisD

12. Histidase r, EC 4.3.1.3
   L-Histidine => Ammonium + Urocanate  (cytosol)
   Genes: MyAD_RS22315

13. Urocanase, EC 4.2.1.49
   H2O + Urocanate => 4-Imidazolone-5-propanoate  (cytosol)

14. Imidazolonepropionase, EC 3.5.2.7
   H2O + 4-Imidazolone-5-propanoate => H+ + N-Formimidoyl-L-glutamate  (cytosol)

15. Formimidoylglutamase, EC 3.5.3.8
   H+ + H2O + N-Formimidoyl-L-glutamate => L-Glutamate + Formamide  (cytosol)